One subsystem of AGORA2 Ureibacillus thermosphaericus str Thermo BF, a genome-scale metabolic model of Ureibacillus thermosphaericus str Thermo BF, version 2.01: 10 reactions and 15 genes.

- Adenylyl-[ThiS protein] + S-sulfanylcysteine-[IscS protein] + NADPH <=> AMP + HS-[IscS protein] + NADP+ + Thiocarboxy-[ThiS protein] in the cytosol. tRNA uracil 4-sulfurtransferase, encoded by 1160707.3.353_21.peg.
- 1-deoxy-D-xylulose 5-phosphate + Iminoglycine + Thiocarboxy-[ThiS protein] <=> 2-[(2R,5Z)-2-Carboxy-4-methylthiazol-5(2H)-ylidene]ethyl phosphate + 2 H2O + H+ + [ThiS protein] in the cytosol. Thiazole synthase, encoded by 1160707.3.870.peg.
- ATP + L-cysteine + 1-deoxy-D-xylulose 5-phosphate + L-tyrosine => 4-Hydroxy-benzyl alcohol + 4-Methyl-5-(2-phosphoethyl)-thiazole + L-alanine + AMP + CO2 + H2O + H+ + Diphosphate in the cytosol. thiazole phosphate synthesis, encoded by 1160707.3.peg.870.
- 2-Methyl-4-amino-5-hydroxymethylpyrimidine diphosphate + 4-Methyl-5-(2-phosphoethyl)-thiazole + H+ => Diphosphate + Thiamin monophosphate in the cytosol. thiamine-phosphate diphosphorylase (EC 2.5.1.3), encoded by 1160707.3.peg.1069 or 1160707.3.peg.868.
- 2-Methyl-4-amino-5-hydroxymethylpyrimidine diphosphate + 4-Methyl-5-[2-(phosphonooxy)ethyl]-1,3-thiazole-2-carboxylate + 2 H+ <=> CO2 + Diphosphate + Thiamin monophosphate in the cytosol. Thiamine-phosphate diphosphorylase, encoded by 1160707.3.1069_5.peg or 1160707.3.868_5.peg.
- ATP + Thiamin => AMP + H+ + Thiamine diphosphate in the cytosol. Thiamin Pyrophosphokinase (Ec 2.7.6.2), encoded by g.24961.CDS.140.
- H2O + Thiamin => 4-Amino-5-hydroxymethyl-2-methylpyrimidine + 4-Methyl-5-(2-hydroxyethyl)-thiazole + H+ in the cytosol. thiaminase (EC 3.5.99.2), encoded by g.24961.CDS.896 or g.24961.CDS.1840.
- 4-Amino-5-hydroxymethyl-2-methylpyrimidine + ATP => 4-Amino-2-methyl-5-phosphomethylpyrimidine + ADP + H+ in the cytosol. hydroxymethylpyrimidine kinase (ATP) (EC 2.7.1.49), encoded by 1160707.3.peg.1068 or 1160707.3.peg.552.
- 4-Amino-2-methyl-5-phosphomethylpyrimidine + ATP => 2-Methyl-4-amino-5-hydroxymethylpyrimidine diphosphate + ADP in the cytosol. phosphomethylpyrimidine kinase (EC 2.7.4.7), encoded by 1160707.3.1068_18.peg or 1160707.3.552_18.peg.
- 4-Methyl-5-(2-hydroxyethyl)-thiazole + ATP => 4-Methyl-5-(2-phosphoethyl)-thiazole + ADP + H+ in the cytosol. hydroxyethylthiazole kinase (EC 2.7.1.50), encoded by g.24961.CDS.1125.

Subsystem: Thiamine metabolism